One subsystem of 16bestgem Pylaiella littoralis, a genome-scale metabolic model of Pylaiella littoralis: 4 reactions and 22 genes.

reaction | equation | compartment | EC | gene rule | PMID
L-Phenylalanine carboxy-lyase | L-phenylalanine + H+ -> 2-phenylethylamine + CO2 | cytosol | - | (P_littoralis_Contig222_2_1) or (P_littoralis_Contig62_84_4) or (P_littoralis_Contig494_43_1) or (P_littoralis_Contig529_2_2) | -
phenylethylamine oxidase | 2-phenylethylamine + dioxygen + H2O -> phenylacetaldehyde + ammonium + hydrogen peroxide | cytosol | - | (P_littoralis_Contig189_27_1) or (P_littoralis_Contig10_42_3) or (P_littoralis_Contig797_32_1) or (P_littoralis_Contig87_180_1) or (P_littoralis_Contig541_49_2) or (P_littoralis_Contig145_113_4 and P_littoralis_Contig225_36_1 and P_littoralis_Contig5_56_2) | -
L-Phenylalanine:2-oxoglutarate aminotransferase | L-phenylalanine + 2-oxoglutarate <-> 3-phenyl-2-oxopropanoate + L-glutamate | cytosol | - | (P_littoralis_Contig239_5_1) or (P_littoralis_Contig159_52_1) or (P_littoralis_Contig286_56_1) or (P_littoralis_Contig81_173_1) or (P_littoralis_Contig97_93_2) or (P_littoralis_Contig116_118_4) | -
2-oxo-3-phenylpropanoate dioxygenase | 3-phenyl-2-oxopropanoate + dioxygen -> (2-hydroxyphenyl)acetate + CO2 | cytosol | - | (P_littoralis_Contig239_77_1) or (P_littoralis_Contig790_11_3) or (P_littoralis_Contig586_1_1) or (P_littoralis_Contig110_49_4) or (P_littoralis_Contig586_1_1 and P_littoralis_Contig790_11_3) | -

Subsystem: L-phenylalanine degradation IV (mammalian, via side chain)